# Sphingolipid metabolism - Exiguobacterium antarcticum
KEGG pathway ean00600
Organism: Exiguobacterium antarcticum (Prokaryotes > Bacteria > Bacilli > Exiguobacterium)
Projected from a reference pathway through KEGG orthologs, so not all of it need apply to this organism.
Class: Metabolism > Lipid metabolism

[Reactions]
* Digalactosylceramide => Galactosylceramide. Digalactosylceramide + H2O <=> Galactosylceramide + D-Galactose (R04019, EC 3.2.1.22). Catalysed by alpha-galactosidase: galA (Eab7_0351).
* alpha-D-Galactosyl-(1->4)-beta-D-galactosyl-(1->4)-beta-D-glucosyl-(1<->1)-ceramide => Lactosylceramide. alpha-D-Galactosyl-(1->4)-beta-D-galactosyl-(1->4)-beta-D-glucosyl-(1<->1)-ceramide + H2O <=> D-Galactose + Lactosylceramide (R03618, EC 3.2.1.22). Catalysed by alpha-galactosidase: galA.
